Organism: Mycobacterium celatum. Proteins placed by automatic annotation (unreviewed entries).

Other members. Genes: efp (AWB95_07540, A0A1X1RT91)

Pathway: polypeptide chain elongation (protein biosynthesis) in Mycobacterium celatum.
